Organism: Aminobacter aganoensis. Proteins placed by automatic annotation (unreviewed entries).

Sub-pathway: L-threonine from L-aspartate
Step 1 of 5: aspartate kinase (EC 2.7.2.4). Genes: GGR00_005441 (A0A7X0FDA2)
  L-aspartate + ATP = 4-phospho-L-aspartate + ADP [RHEA:23776]
Step 2 of 5: aspartate-semialdehyde dehydrogenase (EC 1.2.1.11). Genes: asd (GGR00_004467, A0A7X0KMZ7)
  L-aspartate 4-semialdehyde + phosphate + NADP(+) = 4-phospho-L-aspartate + NADPH + H(+) [RHEA:24284]
Step 4 of 5: homoserine kinase (EC 2.7.1.39). Genes: thrB (GGR00_001368, A0A7X0F5V3)
  L-homoserine + ATP = O-phospho-L-homoserine + ADP + H(+) [RHEA:13985]
Step 5 of 5: threonine synthase (EC 4.2.3.1). Genes: GGR00_001360 (A0A7X0KK09)
  O-phospho-L-homoserine + H2O = L-threonine + phosphate [RHEA:10840]

Not placed at a step:
Other members. Genes: GGR00_002498 (A0A7X0F7V5)

Pathway: L-threonine biosynthesis (amino-acid biosynthesis) in Aminobacter aganoensis.
